Nitrogen metabolism in Desulfotomaculum acetoxidans DSM 771
Subsystem of EMBL GEMs Desulfotomaculum acetoxidans DSM 771, a genome-scale metabolic model of Desulfotomaculum acetoxidans DSM 771. It holds 5 reactions and 3 genes.
The model file names no subsystems; reactions are grouped by the subsystem or pathway that their identifiers have in BiGG, VMH, KEGG or MetaCyc, so a group may be only a fragment of its pathway.

1. Agmatine deaminase, EC 3.5.3.12
   Agmatine + H2O → H+ + Ammonium + N-Carbamoylputrescine  (cytosol)
   Genes: WP_015758270.1

2. N-carbamoylputrescine amidohydrolase
   2 H+ + 2 H2O + N-Carbamoylputrescine → Bicarbonate + Ammonium + Putrescine  (cytosol)
   Genes: WP_015757523.1

3. Nitrous oxide reductase (nadh), EC 1.7.99.6
   H+ + Nitrous oxide + Nicotinamide adenine dinucleotide - reduced → H2O + Nicotinamide adenine dinucleotide + Nitrogen  (cytosol)
   Genes: WP_015757178.1

4. Nitrite Reductase (Ubiquinole-8, periplasm)
   3 Ubiquinol-8 [cytosol] + 2 H+ [periplasm] + Nitrite [periplasm] → 3 Ubiquinone-8 [cytosol] + 2 H2O [periplasm] + Ammonium [periplasm]

5. Nitrite Reductase (Menaquinole-8, periplasm)
   3 Menaquinol 8 [cytosol] + 2 H+ [periplasm] + Nitrite [periplasm] → 3 Menaquinone 8 [cytosol] + 2 H2O [periplasm] + Ammonium [periplasm]